# Xiap
Organism: Mus musculus (translated from human by orthology)
Identifier: Q60989
Protein name: E3 ubiquitin-protein ligase XIAP

Regulation collected from pathway and interaction resources:
1. Diablo (Diablo IAP-binding mitochondrial protein) inhibits (majority of sources) or activates Xiap [BioGRID, CA1, Cui2007, DIP, DOMINO, HINT, HPRD, InnateDB, IntAct, Lit-BM-17, Macrophage, SIGNOR, SPIKE, Wang; PMID 12511567, 15178455, 17724022, 22465666, 31699976, 32447208, 10929712, 11140638, 19667203, 11140637, 11157976, 11242052, 11257230, 11257231, 11604410, 11606597, 11801603, 11927604, 12181739, 12525502, 12660240, 12865429, 14512414, 14523016, 15078891, 15200957, 15300255, 16282325, 17179183, 17686459, 21185211, 23251006, 25801170, 27927753, 33961781, 34247143, 36243803, 12121969, 15749826, 11602612, 12218061, 15280366, 15507451, 15541727, 15650747, 15781261, 19506082, 20957035, 23818254, 25246529, 27476169, 10972280, 11801595, 10929711, 11583623, 16189514]
2. Casp3 (Caspase-3) inhibits Xiap [BioGRID, Cui2007, DOMINO, HINT, HPRD, InnateDB, IntAct, Lit-BM-17, SPIKE, Wang; PMID 11927604, 12624662, 16543147, 11257232, 9525868, 11157976, 11230124, 11257230, 11359776, 11447297, 12181739, 12529384, 15014070, 15200957, 15507451, 15650747, 17069460, 18723680, 19273858, 19559631, 23979166, 27927753, 33961781, 9230442, 9384571, 9545235, 12874265, 25241761, 16869888, 17291493, 18521960, 19698783, 22072751, 22815893, 23074197, 26186194, 15725726, 16189514]
3. Htra2 (Serine protease HTRA2, mitochondrial) inhibits Xiap [ACSN, BioGRID, Cui2007, HINT, HPRD, InnateDB, IntAct, Lit-BM-17, Macrophage, SIGNOR, SPIKE, Wang; PMID 11583623, 12815069, 12835328, 11803371, 29631059, 11602612, 11604410, 11606597, 11801603, 12865429, 15201285, 15300255, 17311912, 24698088, 28642151, 31470122, 36243803, 15200957, 15781261, 17906618, 16713569]
4. Prkce (Protein kinase C epsilon type) acts on Xiap [PhosphoSite; PMID 14645242, 23749209, 26314849, 30867140, 31493422, 31842909, 32050753]
5. Septin4 inhibits Xiap [BioGRID, Cui2007, HINT, InnateDB, SIGNOR, Wang; PMID 21869827, 28224479, 15029247, 21185211, 22185822, 29020630]
6. Xaf1 (XIAP-associated factor 1) inhibits Xiap [BioGRID, Cui2007, HINT, HPRD, InnateDB, Lit-BM-17, SIGNOR, SPIKE, Wang; PMID 22811387, 11175744, 17613533, 23323858, 12766484]
7. Akt1 (RAC-alpha serine/threonine-protein kinase) activates Xiap [ACSN, HPRD, HPRD-phos, Lit-BM-17, PhosphoPoint, PhosphoSite, SIGNOR, SPIKE, dbPTM, iPTMnet, phosphoELM; PMID 14645242, 23640046, 25241761, 17698078]
8. Raf1 (RAF proto-oncogene serine/threonine-protein kinase) activates Xiap [InnateDB, Lit-BM-17, SIGNOR, Wang; PMID 16964381, 19011619, 25241761]
9. Tbk1 (Serine/threonine-protein kinase TBK1) acts on Xiap [BioGRID, HINT, PhosphoSite, SPIKE; PMID 16887178, 22072751, 17145710]
10. Map3k7 (Mitogen-activated protein kinase kinase kinase 7) acts on Xiap [HPRD, InnateDB, PhosphoPoint, Wang; PMID 12048196, 11865055]
11. Stradb (STE20-related kinase adapter protein beta) activates Xiap [Cui2007, HPRD, InnateDB, Lit-BM-17, PhosphoPoint, SPIKE, Wang; PMID 12048196, 16189514]
12. Tgfbr1 (TGF-beta receptor type-1) acts on Xiap [HPRD, InnateDB, PhosphoPoint; PMID 11356828, 19531477]
13. Acvr1b (Activin receptor type-1B) acts on Xiap [InnateDB, PhosphoPoint; PMID 11356828]
14. Acvrl1 (Activin receptor type-1-like) acts on Xiap [HPRD, PhosphoPoint; PMID 11356828]
15. Akt3 (RAC-gamma serine/threonine-protein kinase) activates Xiap [ACSN, Cui2007, Wang; PMID 14645242]
16. Cdk1 (Cyclin-dependent kinase 1) acts on Xiap [PhosphoSite, Sparser; PMID 27927753]
17. Eif4g2 activates Xiap [SPIKE; PMID 11943866]
18. Gsk3b (Glycogen synthase kinase-3 beta) activates Xiap [PhosphoSite, SIGNOR; PMID 29678905]
19. Ikbke (Inhibitor of nuclear factor kappa-B kinase subunit epsilon) acts on Xiap [PhosphoSite, iPTMnet; PMID 22072751]
20. Nfkb1 (Nuclear factor NF-kappa-B p105 subunit) activates Xiap [ACSN, Wang; PMID 17435549]
21. Signalling regulators without a cited paper, each activates Xiap: Elk1, Hgf, Nfkb2, Rela, Tp53 [Wang]; Itga1 [Cui2007, Wang]
22. Signalling regulators without a cited paper, each inhibits Xiap: Hnrnpa1 [Wang]
23. Signalling regulators without a cited paper, each acts on Xiap: Pdk1 [HPRD, PhosphoSite, phosphoELM]
24. Nfkb1 (Nuclear factor NF-kappa-B p105 subunit) activates (majority of sources) or inhibits Xiap [KEGG, TRRUST, DoRothEA confidence A; PMID 14739605, 15041463, 15756023, 16157589, 16453001, 18223231, 18566231, 18761050, 18978816]
25. Rela (Transcription factor p65) activates (majority of sources) or inhibits Xiap [KEGG, TRRUST, DoRothEA confidence A; PMID 14739605, 15041463, 15756023, 16157589, 16453001, 18223231, 18566231, 18761050, 18978816]
26. Ar (Androgen receptor) represses transcription of Xiap [TRRUST, DoRothEA confidence D; PMID 20589722]
27. Gli2 (Transcription activator GLI2) induces transcription of Xiap [Pavlidis2021; PMID 21483830]
28. Maz induces transcription of Xiap [GOA; PMID 25487955]
29. Sp1 induces transcription of Xiap [ARACNe-GTEx, ExTRI, TRRUST, DoRothEA confidence A; PMID 17121920]
30. Ssb (Lupus La protein homolog) regulates transcription of Xiap [TRRUST; PMID 10848591]
31. Yy1 (Transcriptional repressor protein YY1) induces transcription of Xiap [ORegAnno, DoRothEA confidence D; PMID 22951020]
32. Transcription factors without a cited paper, each induces transcription of Xiap: E2f1 [KEGG, KEGG-MEDICUS]
33. Phosphorylation at Ser40 by Cdk1 [PhosphoSite, Sparser; PMID 27927753]
34. Phosphorylation at Ser87 by Akt1 [HPRD, KEA, PhosphoSite, SIGNOR, dbPTM, phosphoELM; PMID 14645242, 17698078]; Akt2 [SIGNOR; PMID 14645242]; Prkce [PhosphoSite]; Pdk1 [HPRD, PhosphoSite, phosphoELM]
35. Phosphorylation at Thr180 by Gsk3b [PhosphoSite, SIGNOR; PMID 29678905]
36. Binding partners, no direction known: Birc2 [Cui2007, HINT, InnateDB, Wang; PMID 17069460, 33961781]; Chek1 [Cui2007, HPRD, InnateDB, LMPID; PMID 14759516]; Cks1b [HuRI, IntAct; PMID 25416956, 31515488, 32296183]; Dynll2 [HINT, HPRD, IntAct, SPIKE; PMID 33961781, 35271311, 16189514, 31515488]; E2f1 [BioGRID, InnateDB; PMID 25216527, 21653699]; Gspt1 [BioGRID, HINT, HPRD, InnateDB, SPIKE; PMID 26172506, 12865429, 16713569]; Htra3 [HINT, IntAct; PMID 28642151, 31260151, 31470122]; Htra4 [HINT, InnateDB, IntAct; PMID 15201285, 31036715, 31470122]; Inpp5d [InnateDB, Lit-BM-17; PMID 22815893]; Lonrf1 [InnateDB, IntAct; PMID 25416956, 31515488, 32296183]; Maged1 [HPRD, Lit-BM-17, SPIKE; PMID 11546791, 24947323, 16713569]; Nek6 [InnateDB, IntAct; PMID 25416956, 31515488]; Nod2 [HINT, InnateDB; PMID 19667203, 23818254]; Notch1 [HPRD, IntAct, SPIKE; PMID 17318174]; Ntaq1 [HPRD, IntAct, SPIKE; PMID 16189514, 27107012, 31515488, 17145710]; Ppih [HuRI, IntAct; PMID 27107012, 32296183]; Rbp3 [KEGG]; Rfc5 [HuRI, InnateDB, IntAct; PMID 25416956, 29892012, 31515488, 32296183]; Siva1 [InnateDB, Lit-BM-17; PMID 19584092, 22343716]; Ssx2ip [InnateDB, IntAct; PMID 25416956, 31515488]; Traf6 [HINT, HPRD, InnateDB, Lit-BM-17, SPIKE; PMID 12048196, 22493164, 25241761, 16189514]; Ubb [HINT, HPRD; PMID 15218035, 29053960, 36243803]; Ubc [BioGRID, HINT, IntAct, Lit-BM-17, SPIKE; PMID 22194841, 17318174, 18931663, 23259674]; Ube2d1 [BioGRID, HINT, HuRI, InnateDB, IntAct, Lit-BM-17, SPIKE; PMID 17318174, 15218035, 15300255, 15749826, 21113135, 22304967, 22825849, 24975362, 29678905, 19549727, 32296183, 12525502]; Ube2d2 [HINT, Lit-BM-17, SPIKE; PMID 11724934, 21113135, 23259674, 25801170, 27569044, 29020630, 12525502, 19549727]; Ube2d3 [HINT, InnateDB, Lit-BM-17, SPIKE; PMID 15200957, 21113135, 22185822, 23818254, 32994395, 15749826, 12525502, 19549727]; Ube2e1 [HINT, Lit-BM-17, SPIKE; PMID 21113135, 19549727]; Ube2v1 [HINT, IntAct, Lit-BM-17, SPIKE; PMID 25260751, 19549727]; Ube2w [HINT, Lit-BM-17; PMID 21113135, 19549727]; Vps37c [HuRI, InnateDB, IntAct; PMID 25416956, 31515488, 32296183]
37. Binding partners, no direction known: Xiap [BioGRID, HINT, HPRD, InnateDB, IntAct, Lit-BM-17; PMID 25619915, 27865841, 32788347, 11175744, 11724934, 11927604, 12048196, 14576775, 16338389, 17336535, 17560374, 17698078, 18570872, 18851976, 18992220, 19273858, 19393243, 19492850, 21113135, 22825849, 23166698, 23259674, 23298277, 23999295, 24093940, 24975362, 25695766, 25801170, 29053960, 29695633, 30055105, 30091600, 31011505, 34247143, 36243803, 37262387, 16189514, 15078891, 27107012, 31515488, 11602612, 19549727]